Organism: Selaginella moellendorffii
Source: MapMan bin assignment (PLAZA 5.0)

Genes assigned to this bin (1):
- SMO367G0744

MapMan bin: Lipid metabolism > lipid degradation > phospholipase activities > phospholipase A2 activities > phospholipase A2 (pPLA2-I)
Identifier: 5.7.2.2.2
Parent bin: Lipid metabolism > lipid degradation > phospholipase activities > phospholipase A2 activities
